Organism: Balaenoptera acutorostrata. Proteins placed by automatic annotation (unreviewed entries).

Sub-pathway: L-homocysteine from S-adenosyl-L-homocysteine
Step 1 of 1: adenosylhomocysteinase (EC 3.13.2.1). Genes: AHCYL1 (A0A383Z2Y1), AHCYL2 (A0A383ZQ50)
  S-adenosyl-L-homocysteine + H2O = L-homocysteine + adenosine [RHEA:21708]

Pathway: L-homocysteine biosynthesis (amino-acid biosynthesis) in Balaenoptera acutorostrata.
